Organism: Vallicoccus soli. Proteins placed by automatic annotation (unreviewed entries).

Other members. Genes: D5H78_03475 (A0A3A3Z3N0)

Pathway: mycobactin biosynthesis (siderophore biosynthesis) in Vallicoccus soli.
